Organism: Synechococcus lacustris str. Tous. Proteins placed by automatic annotation (unreviewed entries).

Sub-pathway: CDP-diacylglycerol from sn-glycerol 3-phosphate
Step 3 of 3: phosphatidate cytidylyltransferase (EC 2.7.7.41). Genes: C7K08_05995 (A0A2P7EF47)
  a 1,2-diacyl-sn-glycero-3-phosphate + CTP + H(+) = a CDP-1,2-diacyl-sn-glycerol + diphosphate [RHEA:16229]

Pathway: CDP-diacylglycerol biosynthesis (phospholipid metabolism) in Synechococcus lacustris str. Tous.
